# Sulfur relay system - Metapseudomonas lalkuanensis
KEGG pathway plal04122
Organism: Metapseudomonas lalkuanensis (Prokaryotes > Bacteria > other Gammaproteobacteria > Metapseudomonas)
Genes are placed on KEGG's reference pathway by orthology. The organism may not use every step.
Class: Genetic Information Processing > Folding, sorting and degradation

[Interactions and regulation (reference wiring, genes placed by orthology)]
  FXN65_05295 [iscS] activates FXN65_19485 [TST]/FXN65_25440 [TST].
  FXN65_05295 [iscS] activates tusA/FXN65_21350 [tusA].
  tusA/FXN65_21350 [tusA] activates tusD.
  tusD activates tusC and FXN65_15550 [tusE].
  FXN65_15550 [tusE] activates mnmA by binding.
  FXN65_05575 [moaD]/FXN65_25000 [moaD] binds FXN65_23240 [moeB].
  FXN65_05575 [moaD]/FXN65_25000 [moaD] activates moaE.
  FXN65_05295 [iscS] activates FXN65_23240 [moeB].
  dsrH activates tusC.
  FXN65_05295 [iscS] activates thiI.

[Genes]
  FXN65_05295: IscS subfamily cysteine desulfurase [K04487; EC 2.8.1.7]
  FXN65_19485: sulfurtransferase [K01011; EC 2.8.1.1, 2.8.1.2]
  FXN65_25440: sulfurtransferase [K01011; EC 2.8.1.1, 2.8.1.2]
  tusA (FXN65_18700): sulfurtransferase TusA [K04085; EC 2.8.1.-]
  FXN65_21350: sulfurtransferase TusA family protein [K04085; EC 2.8.1.-]
  dsrH (FXN65_15545): sulfurtransferase complex subunit TusB [K07237]
  tusC (FXN65_15540): sulfurtransferase complex subunit TusC [K07236]
  tusD (FXN65_15535): sulfurtransferase complex subunit TusD [K07235; EC 2.8.1.-]
  [EC:2.8.1.-]
  FXN65_15550: TusE/DsrC/DsvC family sulfur relay protein [K11179; EC 2.8.1.-]
  mnmA (FXN65_15650): tRNA 2-thiouridine(34) synthase MnmA [K00566; EC 2.8.1.13]
  moaE (FXN65_05580): molybdopterin synthase catalytic subunit MoaE [K03635; EC 2.8.1.12]
  moaA (FXN65_17240): GTP 3',8-cyclase MoaA [K03639; EC 4.1.99.22]
  FXN65_18560: radical SAM protein [K03639; EC 4.1.99.22]
  moaA (FXN65_19105): GTP 3',8-cyclase MoaA [K03639; EC 4.1.99.22]
  FXN65_05575: MoaD/ThiS family protein [K03636]
  FXN65_25000: MoaD/ThiS family protein [K03636]
  FXN65_23240: molybdopterin-synthase adenylyltransferase MoeB [K21029; EC 2.7.7.80]
  moaC (FXN65_05570): cyclic pyranopterin monophosphate synthase MoaC [K03637; EC 4.6.1.17]
  moaC (FXN65_17325): cyclic pyranopterin monophosphate synthase MoaC [K03637; EC 4.6.1.17]
  moaB (FXN65_09730): molybdenum cofactor biosynthesis protein [K03638; EC 2.7.7.75]
  moaB (FXN65_17320): molybdenum cofactor biosynthesis protein [K03638; EC 2.7.7.75]
  thiI (FXN65_26185): tRNA 4-thiouridine(8) synthase ThiI [K03151; EC 2.8.1.4]
  thiS (FXN65_01340): sulfur carrier protein ThiS [K03154]
